MapMan bin: Lipid metabolism > glycerolipid metabolism > triacylglycerol biosynthesis > acyl-CoA:diacylglycerol acyltransferase activities > acyl-CoA:diacylglycerol acyltransferase (DGAT1)
Species: Spirodela polyrhiza
Database: MapMan bin assignment (MapMan store resource 545)
Identifier: 5.2.3.1.1
Parent bin: Lipid metabolism > glycerolipid metabolism > triacylglycerol biosynthesis > acyl-CoA:diacylglycerol acyltransferase activities

Genes assigned to this bin (1):
- spipo21g0027500
